Organism: Methanoculleus sediminis. Proteins placed by automatic annotation (unreviewed entries).

Sub-pathway: dUMP from dCTP
Step 1 of 1: dCTP deaminase (dUMP-forming) (EC 3.5.4.30). Genes: dcd (SZ63_12250, A0A0H1R3P2)
  dCTP + 2 H2O = dUMP + NH4(+) + diphosphate [RHEA:19205]

Pathway: dUMP biosynthesis (pyrimidine metabolism) in Methanoculleus sediminis.
